Organism: Megamonas hypermegale. Proteins placed by automatic annotation (unreviewed entries).

Sub-pathway: (S)-dihydroorotate from bicarbonate
Step 1 of 3: carbamoyl-phosphate synthase (glutamine-hydrolyzing) (EC 6.3.5.5); glutaminase (EC 3.5.1.2). Genes: carA (SAMEA4364220_00274, A0A239TBL3)
  hydrogencarbonate + L-glutamine + 2 ATP + H2O = carbamoyl phosphate + L-glutamate + 2 ADP + phosphate + 2 H(+) [RHEA:18633]
  L-glutamine + H2O = L-glutamate + NH4(+) [RHEA:15889]
Step 1 of 3: carbamoyl-phosphate synthase (glutamine-hydrolyzing) (EC 6.3.5.5); carbamoyl-phosphate synthase (ammonia) (EC 6.3.4.16). Genes: carB (SAMEA4364220_00275, A0A239TBS6)
  hydrogencarbonate + L-glutamine + 2 ATP + H2O = carbamoyl phosphate + L-glutamate + 2 ADP + phosphate + 2 H(+) [RHEA:18633]
  hydrogencarbonate + NH4(+) + 2 ATP = carbamoyl phosphate + 2 ADP + phosphate + 2 H(+) [RHEA:18029]
Step 2 of 3: aspartate carbamoyltransferase (EC 2.1.3.2). Genes: pyrB (SAMEA4364220_00272, A0A239TB54)
  carbamoyl phosphate + L-aspartate = N-carbamoyl-L-aspartate + phosphate + H(+) [RHEA:20013]
Step 3 of 3: dihydroorotase (EC 3.5.2.3). Genes: pyrC (SAMEA4364220_00273, A0A239TDM4)
  (S)-dihydroorotate + H2O = N-carbamoyl-L-aspartate + H(+) [RHEA:24296]

Sub-pathway: UMP from orotate
Step 1 of 2: orotate phosphoribosyltransferase (EC 2.4.2.10). Genes: pyrE (SAMEA4364220_00278, A0A239TDH7)
  orotidine 5'-phosphate + diphosphate = orotate + 5-phospho-alpha-D-ribose 1-diphosphate [RHEA:10380]

Not placed at a step:
Member. Genes: pyrD (SAMEA4364220_00538, A0A239TER5)
  (S)-dihydroorotate + A = orotate + AH2 [RHEA:18073]
Other members. Genes: pyrK_2 (SAMEA4364220_00537, A0A239TF30)

Pathway: UMP biosynthesis via de novo pathway (pyrimidine metabolism) in Megamonas hypermegale.
